MapMan bin: Photosynthesis > photophosphorylation > photosystem II > PS-II complex > oxygen-evolving center (OEC) extrinsic components > component OEC33/PsbO
Species: Durio zibethinus
Database: MapMan bin assignment (PLAZA 5.0)
Identifier: 1.1.1.2.2.1
Parent bin: Photosynthesis > photophosphorylation > photosystem II > PS-II complex > oxygen-evolving center (OEC) extrinsic components

Genes assigned to this bin (2):
- Duzib147G1179
- Duzib187G0741
